EMBL GEMs Pustulibacterium marinum CGMCC 1 12333: Sulfur metabolism
Organism: Pustulibacterium marinum CGMCC 1 12333
4 reactions and 2 genes.
The model file names no subsystems; reactions are grouped by the subsystem or pathway that their identifiers have in BiGG, VMH, KEGG or MetaCyc, so a group may be only a fragment of its pathway.

reaction | equation | compartment | EC | gene rule | PMID
Adenosine 5'-phosphosulfate reductase; | Adenosine 5'-phosphosulfate + Reduced thioredoxin => AMP + 2 H+ + Sulfite + Oxidized thioredoxin | cytosol | 1.8.4.10 | WP_093026581.1 | -
FMNH2 dependent monooxygenase | Reduced FMN + O2 + Taurine => Aminoacetaldehyde + FMN + H+ + H2O + Sulfite | cytosol | - | - | -
Aminoacetaldehyde oxidation | Aminoacetaldehyde + H2O + NAD+ => Glycine + 2 H+ + NADH | cytosol | - | WP_093023613.1 | -
Metanesulfonate reductase  NADPH2 | 3 H2O + 3 NADP+ + Methanethiol <=> 4 H+ + Methanesulfonate + 3 NADPH | cytosol | 1.8.2.2 | - | -